LPS core biosynthesis in Modicisalibacter xianhensis

Class: Bacterial outer membrane biogenesis. Proteins placed by automatic annotation (unreviewed entries).

Member: D-glycero-beta-D-manno-heptose-7-phosphate kinase (EC 2.7.1.167); D-glycero-beta-D-manno-heptose 1-phosphate adenylyltransferase (EC 2.7.7.70). Genes: hldE (SAMN04487959_10671, A0A1I3BB42)
  D-glycero-beta-D-manno-heptose 7-phosphate + ATP = D-glycero-beta-D-manno-heptose 1,7-bisphosphate + ADP + H(+) [RHEA:27473]
  D-glycero-beta-D-manno-heptose 1-phosphate + ATP + H(+) = ADP-D-glycero-beta-D-manno-heptose + diphosphate [RHEA:27465]
Member: lipid IVA 3-deoxy-D-manno-octulosonic acid transferase (EC 2.4.99.12). Genes: SAMN04487959_10672 (A0A1I3BA20)
  lipid IVA (E. coli) + CMP-3-deoxy-beta-D-manno-octulosonate = alpha-Kdo-(2->6)-lipid IVA (E. coli) + CMP + H(+) [RHEA:28066]
Member: 3-deoxy-D-manno-octulosonic acid kinase (EC 2.7.1.166). Genes: kdkA (SAMN04487959_10669, A0A1I3B9X7)
  an alpha-Kdo-(2->6)-lipid IVA + ATP = a 4-O-phospho-alpha-Kdo-(2->6)-lipid IVA + ADP + H(+) [RHEA:74271]
